Organism: Carica papaya
Source: MapMan bin assignment (PLAZA 5.0)

Genes assigned to this bin (1):
- Cpa.g.sc193.13

MapMan bin: Lipid metabolism > fatty acid biosynthesis > acetyl-CoA generation > plastidial pyruvate dehydrogenase complex > E1 pyruvate dehydrogenase subcomplex > subunit alpha
Identifier: 5.1.2.2.1.1
Parent bin: Lipid metabolism > fatty acid biosynthesis > acetyl-CoA generation > plastidial pyruvate dehydrogenase complex > E1 pyruvate dehydrogenase subcomplex
